One subsystem of EMBL GEMs Aquimarina pacifica SW150, a genome-scale metabolic model of Aquimarina pacifica SW150: 96 reactions and 48 genes.
The model file names no subsystems; reactions are grouped by the subsystem or pathway that their identifiers have in BiGG, VMH, KEGG or MetaCyc, so a group may be only a fragment of its pathway.

reaction | equation | compartment | EC | gene rule | PMID
Adenylate kinase | AMP + ATP <-> 2 ADP | cytosol | 2.7.4.3 | WP_081740553.1 | -
Adentylate kinase (GTP) | AMP + GTP <-> ADP + GDP | cytosol | 2.7.4.4 | WP_081740553.1 | -
Adenylate cyclase | ATP -> CAMP + Diphosphate | cytosol | 4.6.1.1 | WP_025741191.1 or WP_025741239.1 | -
3',5'-cyclic-nucleotide phosphodiesterase | CAMP + H2O -> AMP + H+ | cytosol | 3.1.4.53 | - | -
Ap4A synthetase | 2 ATP + H+ -> P1,P4-Bis(5'-adenosyl) tetraphosphate + Diphosphate | cytosol | 2.7.7 | WP_025743795.1 | -
Ap4A hydrolase | P1,P4-Bis(5'-adenosyl) tetraphosphate + H2O -> 2 ADP + 2 H+ | cytosol | 3.6.1.41 | WP_025740540.1 | -
ATP amine hydrolysis (spontaneous) | ATP + H+ + H2O -> ITP + Ammonium | cytosol | 3.5.4.18 | none (spontaneous) | -
Adentylate kinase (ITP) | AMP + ITP <-> ADP + IDP | cytosol | - | WP_081740553.1 | -
Nucleoside-triphosphatase (ITP) | H2O + ITP -> H+ + IDP + Phosphate | cytosol | 3.6.1.5 | WP_025741118.1 | -
Nucleoside triphosphate pyrophosphorylase (itp) | H2O + ITP -> H+ + IMP + Diphosphate | cytosol | 3.6.1.8 | WP_025743004.1 or WP_025743103.1 | -
5'-nucleotidase (IMP) | H2O + IMP -> Inosine + Phosphate | cytosol | 3.1.3.5 | WP_025741353.1 | -
Purine-nucleoside phosphorylase (Inosine) | Inosine + Phosphate <-> Hypoxanthine + Alpha-D-Ribose 1-phosphate | cytosol | 2.4.2.15 | WP_025742417.1 | -
Hypoxanthine dehydrogenase | H2O + Hypoxanthine + Nicotinamide adenine dinucleotide -> H+ + Nicotinamide adenine dinucleotide - reduced + Xanthine | cytosol | 1.17.1.4 | WP_025739494.1 or WP_034229122.1 | -
Purine-nucleoside phosphorylase (Xanthosine) | Phosphate + Xanthosine <-> Alpha-D-Ribose 1-phosphate + Xanthine | cytosol | 2.4.2.1 | WP_025742417.1 | -
Purine-nucleoside phosphorylase (Adenosine) | Adenosine + Phosphate <-> Adenine + Alpha-D-Ribose 1-phosphate | cytosol | 2.4.2.1 | WP_025742417.1 | -
Adenine deaminase | Adenine + H+ + H2O -> Hypoxanthine + Ammonium | cytosol | 3.5.4.2 | WP_025741471.1 | -
Purine-nucleoside phosphorylase (Deoxyinosine) | Deoxyinosine + Phosphate <-> 2-Deoxy-D-ribose 1-phosphate + Hypoxanthine | cytosol | 2.4.2.4 | WP_025742417.1 | -
Deoxyuridine phosphorylase | Deoxyuridine + Phosphate <-> 2-Deoxy-D-ribose 1-phosphate + Uracil | cytosol | 2.4.2.4 | WP_025740782.1 or WP_025742417.1 | -
Purine-nucleoside phosphorylase (Deoxyadenosine) | Deoxyadenosine + Phosphate <-> 2-Deoxy-D-ribose 1-phosphate + Adenine | cytosol | 2.4.2.1 | WP_025742417.1 | -
Purine-nucleoside phosphorylase (Deoxyguanosine) | Deoxyguanosine + Phosphate <-> 2-Deoxy-D-ribose 1-phosphate + Guanine | cytosol | 2.4.2.4 | WP_025742417.1 | -
Thymidine phosphorylase | Phosphate + Thymidine <-> 2-Deoxy-D-ribose 1-phosphate + Thymine | cytosol | 2.4.2.4 | WP_025740782.1 | -
Guanine deaminase | Guanine + H+ + H2O -> Ammonium + Xanthine | cytosol | 3.5.4.3 | WP_025741164.1 or WP_025741416.1 | -
Xanthine dehydrogenase | H2O + Nicotinamide adenine dinucleotide + Xanthine -> H+ + Nicotinamide adenine dinucleotide - reduced + Urate | cytosol | 1.17.1.4 | WP_025739494.1 or WP_034229122.1 | -
Purine-nucleoside phosphorylase (Guanosine) | Guanosine + Phosphate <-> Guanine + Alpha-D-Ribose 1-phosphate | cytosol | 2.4.2.15 | WP_025742417.1 | -
Pyrimidine-nucleoside phosphorylase (uracil) | Phosphate + Uridine <-> Alpha-D-Ribose 1-phosphate + Uracil | cytosol | 2.4.2.3 | WP_025739398.1 | -
Uracil phosphoribosyltransferase | 5-Phospho-alpha-D-ribose 1-diphosphate + Uracil -> Diphosphate + UMP | cytosol | 2.4.2.9 | WP_025741486.1 or WP_025742077.1 or WP_025742739.1 | -
5'-nucleotidase (UMP) | H2O + UMP -> Phosphate + Uridine | cytosol | 3.1.3.5 | WP_025740649.1 or WP_025741353.1 or WP_025743972.1 | -
Uridine kinase  ATPUridine | ATP + Uridine -> ADP + H+ + UMP | cytosol | 2.7.1.48 | WP_025741432.1 | -
UMP kinase | ATP + UMP <-> ADP + UDP | cytosol | 2.7.4.4 | WP_025739860.1 or WP_025741053.1 or WP_025742789.1 | -
Uridine kinase (GTP:Uridine) | GTP + Uridine -> GDP + H+ + UMP | cytosol | 2.7.1.48 | WP_025741432.1 | -
Adenine phosphoribosyltransferase | Adenine + 5-Phospho-alpha-D-ribose 1-diphosphate -> AMP + Diphosphate | cytosol | 2.4.2.8 | WP_025741764.1 | -
Cytidylate kinase (CMP) | ATP + CMP <-> ADP + CDP | cytosol | 2.7.4.25 | WP_025739860.1 or WP_025742789.1 | -
Nucleoside-diphosphate kinase (ATP:CDP) | ATP + CDP <-> ADP + CTP | cytosol | 2.7.4.6 | WP_025741465.1 | -
Nucleoside-triphosphatase (CTP) | CTP + H2O -> CDP + H+ + Phosphate | cytosol | 3.6.1.5 | WP_025741118.1 | -
Pyruvate kinase(4) | CDP + H+ + Phosphoenolpyruvate -> CTP + Pyruvate | cytosol | 2.7.1.40 | WP_025742162.1 | -
Nucleoside triphosphate pyrophosphorylase (ctp) | CTP + H2O -> CMP + H+ + Diphosphate | cytosol | 3.6.1.8 | WP_025743004.1 | -
Ribonucleoside triphosphate reductase  CTP | CTP + Reduced thioredoxin -> DCTP + H2O + Oxidized thioredoxin | cytosol | 1.17.4.2 | WP_025743088.1 | -
Nucleoside-diphosphate kinase (ATP:dCDP) | ATP + DCDP <-> ADP + DCTP | cytosol | 2.7.4.6 | WP_025741465.1 | -
Nucleoside triphosphate pyrophosphorylase (dctp) | DCTP + H2O -> DCMP + H+ + Diphosphate | cytosol | 3.6.1.65 | WP_025743004.1 | -
Cytidylate kinase (dCMP) | ATP + DCMP <-> ADP + DCDP | cytosol | 2.7.4.25 | WP_025739860.1 | -
5'-nucleotidase (dCMP) | DCMP + H2O -> Deoxycytidine + Phosphate | cytosol | 3.1.3.89 | WP_025740649.1 or WP_025741353.1 | -
Deoxycytidine deaminase | Deoxycytidine + H+ + H2O -> Deoxyuridine + Ammonium | cytosol | 3.5.4.5 | WP_025743225.1 | -
Deoxyuridine kinase (ATP:Deoxyuridine) | ATP + Deoxyuridine -> ADP + DUMP + H+ | cytosol | 2.7.1.21 | WP_025743657.1 | -
5'-nucleotidase (dUMP) | DUMP + H2O -> Deoxyuridine + Phosphate | cytosol | 3.1.3.89 | WP_025740649.1 or WP_025741353.1 or WP_025743972.1 | -
Thymidylate synthase | DUMP + 5,10-Methylenetetrahydrofolate -> 7,8-Dihydrofolate + DTMP | cytosol | 2.1.1.45 | WP_025741183.1 | -
DTMP kinase | ATP + DTMP <-> ADP + DTDP | cytosol | 2.7.4.9 | - | -
Nucleoside-diphosphate kinase (ATP:dTDP) | ATP + DTDP <-> ADP + DTTP | cytosol | 2.7.4.6 | WP_025741465.1 | -
Nucleoside triphosphate pyrophosphorylase (dttp) | DTTP + H2O -> DTMP + H+ + Diphosphate | cytosol | 3.6.1.19 | WP_025743004.1 | -
5'-nucleotidase (dTMP) | DTMP + H2O -> Phosphate + Thymidine | cytosol | 3.1.3.89 | WP_025740649.1 or WP_025741353.1 or WP_025743972.1 | -
Thymidine kinase (ATP:thymidine) | ATP + Thymidine -> ADP + DTMP + H+ | cytosol | 2.7.1.21 | WP_025743657.1 | -
Uridylate kinase (dUMP) | ATP + DUMP <-> ADP + DUDP | cytosol | 2.7.4.9 | WP_025739860.1 | -
Nucleoside-diphosphate kinase (ATP:dUDP) | ATP + DUDP <-> ADP + DUTP | cytosol | 2.7.4.6 | WP_025741465.1 | -
DUTP diphosphatase | DUTP + H2O -> DUMP + H+ + Diphosphate | cytosol | 3.6.1.23 | WP_025743728.1 | -
Ribonucleoside-diphosphate reductase (CDP) | CDP + Reduced thioredoxin -> DCDP + H2O + Oxidized thioredoxin | cytosol | 1.17.4.1 | WP_025742348.1 or (WP_025741222.1 and WP_025741223.1) or (WP_025741222.1 and WP_025741223.1 and WP_025743088.1) | -
Diguanylate cyclase | 2 GTP -> 2 Diphosphate + Cyclic diguanosine monophosphate | cytosol | - | WP_025742570.1 or WP_025743256.1 or WP_025743630.1 or WP_025743894.1 or WP_034229544.1 | -
GTP amine hydrolysis (spontaneous) | GTP + H+ + H2O -> Ammonium + XTP | cytosol | - | none (spontaneous) | -
Nucleoside triphosphate pyrophosphorylase (xtp) | H2O + XTP -> H+ + Diphosphate + Xanthosine 5'-phosphate | cytosol | 3.6.1.66 | WP_025743103.1 | -
5'-nucleotidase (XMP) | H2O + Xanthosine 5'-phosphate -> Phosphate + Xanthosine | cytosol | 3.1.3.5 | WP_025740649.1 or WP_025741353.1 | -
Guanylate cyclase | GTP -> 3',5'-Cyclic GMP + Diphosphate | cytosol | 4.6.1.2 | WP_025741191.1 | -
3',5'-cyclic-nucleotide phosphodiesterase | 3',5'-Cyclic GMP + H2O -> GMP + H+ | cytosol | 3.1.4.35 | - | -
Guanylate kinase (GMP:ATP) | ATP + GMP <-> ADP + GDP | cytosol | 2.7.4.8 | WP_025742837.1 | -
5'-nucleotidase (GMP) | GMP + H2O -> Guanosine + Phosphate | cytosol | 3.1.3.5 | WP_025740649.1 or WP_025741353.1 | -
Linear diguanylate phosphodiesterase | H2O + 5-Phosphoguanylyl(3->5)guanosine -> 2 GMP + H+ | cytosol | - | - | -
Nucleoside-diphosphate kinase (ATP:GDP) | ATP + GDP <-> ADP + GTP | cytosol | 2.7.4.6 | WP_025741465.1 | -
Nucleoside-diphosphate kinase (ATP:UDP) | ATP + UDP <-> ADP + UTP | cytosol | 2.7.4.6 | WP_025741465.1 | -
Nucleoside triphosphate pyrophosphorylase (utp) | H2O + UTP -> H+ + Diphosphate + UMP | cytosol | 3.6.1.8 | WP_025743004.1 | -
Ribonucleoside triphosphate reductase  UTP | Reduced thioredoxin + UTP -> DUTP + H2O + Oxidized thioredoxin | cytosol | 1.17.4.2 | WP_025743088.1 | -
Nicotinate-nucleotide adenylyltransferase | ATP + H+ + Nicotinate D-ribonucleotide <-> Deamino-NAD+ + Diphosphate | cytosol | 2.7.7.18 | WP_025742841.1 | -
5'-nucleotidase (CMP) | CMP + H2O -> Cytidine + Phosphate | cytosol | 3.1.3.91 | WP_025740649.1 or WP_025741353.1 | -
Cytidine deaminase | Cytidine + H+ + H2O -> Ammonium + Uridine | cytosol | 3.5.4.5 | WP_025743225.1 | -
ATP:cytidine 5'-phosphotransferase | ATP + Cytidine -> ADP + CMP + H+ | cytosol | 2.7.1.48 | WP_025741432.1 | -
Cytidine kinase (GTP) | Cytidine + GTP -> CMP + GDP + H+ | cytosol | 2.7.1.48 | WP_025741432.1 | -
5'-nucleotidase (AMP) | AMP + H2O -> Adenosine + Phosphate | cytosol | 3.1.3.5 | WP_025740649.1 or WP_025741353.1 | -
Adenosine kinase | Adenosine + ATP -> ADP + AMP + H+ | cytosol | 2.7.1.74 | WP_025741160.1 or WP_025742155.1 or WP_081740553.1 | -
Nucleoside-triphosphatase (GTP) | GTP + H2O -> GDP + H+ + Phosphate | cytosol | 3.6.5.6 | WP_025741118.1 | -
Nucleoside triphosphate pyrophosphorylase (gtp) | GTP + H2O -> GMP + H+ + Diphosphate | cytosol | 3.6.1.8 | WP_025743004.1 | -
Nucleoside triphosphate pyrophosphorylase (atp) | ATP + H2O -> AMP + H+ + Diphosphate | cytosol | 3.6.1.8 | WP_025743004.1 | -
Pyruvate kinase(2) | H+ + Phosphoenolpyruvate + UDP -> Pyruvate + UTP | cytosol | 2.7.1.40 | WP_025742162.1 | -
Pyruvate kinase(3) | GDP + H+ + Phosphoenolpyruvate -> GTP + Pyruvate | cytosol | 2.7.1.40 | WP_025742162.1 | -
Ribonucleoside-diphosphate reductase (ADP) | ADP + Reduced thioredoxin -> DADP + H2O + Oxidized thioredoxin | cytosol | 1.17.4.1 | WP_025742348.1 or (WP_025741222.1 and WP_025741223.1) or (WP_025741222.1 and WP_025741223.1 and WP_025743088.1) | -
Deoxyadenylate kinase | ATP + DAMP <-> ADP + DADP | cytosol | 2.7.4.3 | WP_025742984.1 or WP_081740553.1 | -
Nucleoside-diphosphate kinase (ATP:dADP) | ATP + DADP <-> ADP + DATP | cytosol | 2.7.4.6 | WP_025741465.1 | -
DATP amine hydrolysis (spontaneous) | DATP + H+ + H2O -> DITP + Ammonium | cytosol | - | none (spontaneous) | -
Nucleoside triphosphate pyrophosphorylase (ditp) | DITP + H2O -> DIMP + H+ + Diphosphate | cytosol | 3.6.1.66 | WP_025743004.1 or WP_025743103.1 | -
5'-nucleotidase (dIMP) | DIMP + H2O -> Deoxyinosine + Phosphate | cytosol | - | - | -
Nucleoside triphosphate pyrophosphorylase (datp) | DATP + H2O -> DAMP + H+ + Diphosphate | cytosol | 3.6.1.19 | WP_025743004.1 | -
5'-nucleotidase (dAMP) | DAMP + H2O -> Deoxyadenosine + Phosphate | cytosol | 3.1.3.89 | WP_025740649.1 or WP_025741353.1 | -
Ribonucleoside-diphosphate reductase (GDP) | GDP + Reduced thioredoxin -> DGDP + H2O + Oxidized thioredoxin | cytosol | 1.17.4.1 | WP_025742348.1 or (WP_025741222.1 and WP_025741223.1) or (WP_025741222.1 and WP_025741223.1 and WP_025743088.1) | -
Deoxyguanylate kinase (dGMP:ATP) | ATP + DGMP <-> ADP + DGDP | cytosol | 2.7.4.8 | WP_025742837.1 | -
Nucleoside-diphosphate kinase (ATP:dGDP) | ATP + DGDP <-> ADP + DGTP | cytosol | 2.7.4.6 | WP_025741465.1 | -
Nucleoside triphosphate pyrophosphorylase (dgtp) | DGTP + H2O -> DGMP + H+ + Diphosphate | cytosol | 3.6.1.19 | WP_025743004.1 | -
5'-nucleotidase (dGMP) | DGMP + H2O -> Deoxyguanosine + Phosphate | cytosol | 3.1.3.89 | WP_025740649.1 or WP_025741353.1 | -
Nucleoside triphosphate tripolyhydrolase | DGTP + H2O -> Deoxyguanosine + Inorganic triphosphate | cytosol | 3.1.5.1 | WP_025741221.1 | -
Ribonucleoside-diphosphate reductase (UDP) | Reduced thioredoxin + UDP -> DUDP + H2O + Oxidized thioredoxin | cytosol | 1.17.4.1 | WP_025742348.1 or (WP_025741222.1 and WP_025741223.1) or (WP_025741222.1 and WP_025741223.1 and WP_025743088.1) | -
Ribonucleoside triphosphate reductase  ATP | ATP + Reduced thioredoxin -> DATP + H2O + Oxidized thioredoxin | cytosol | 1.17.4.2 | WP_025743088.1 | -
Ribonucleoside triphosphate reductase  GTP | GTP + Reduced thioredoxin -> DGTP + H2O + Oxidized thioredoxin | cytosol | 1.17.4.2 | WP_025743088.1 | -

Subsystem: Nucleotide Salvage Pathway